AGORA2 Fusobacterium nucleatum subsp vincentii 4 1 13: Folate metabolism
Organism: Fusobacterium nucleatum subsp vincentii 4 1 13
28 reactions and 17 genes.

reaction | equation | compartment | EC | gene rule | PMID
4-amino-4-deoxychorismate synthase | chorismate + L-glutamine => 4-amino-4-deoxychorismate + L-glutamate | cytosol | 2.6.1.85 | 469606.8.1403_22.peg or 469606.8.1404_21.peg | -
4-aminobenzoate synthase | 4-amino-4-deoxychorismate => 4-Aminobenzoate + H+ + Pyruvate | cytosol | 4.1.3.38 | 469606.8.1402.peg | -
dihydropteroate synthase | 2-Amino-4-hydroxy-6-hydroxymethyl-7,8-dihydropteridine + 4-Aminobenzoate => Dihydropteroate + H2O | cytosol | 2.5.1.15 | 469606.3.peg.2058 | -
dihydrofolate synthase | ATP + Dihydropteroate + L-glutamate => ADP + 7,8-Dihydrofolate + H+ + phosphate | cytosol | 6.3.2.12 | 469606.8.523_11_19.peg | -
dihydrofolate reductase | 7,8-Dihydrofolate + NADP+ <=> Folate + NADPH | cytosol | 1.5.1.3 | 469606.3.peg.1703 | -
Dihydrofolate Reductase | 7,8-Dihydrofolate + H+ + NADPH <=> NADP+ + 5,6,7,8-Tetrahydrofolate | cytosol | 1.5.1.3 | 469606.8.1593_12.peg | -
Folylpolyglutamate Synthetase | ATP + 4 L-glutamate + 5,6,7,8-Tetrahydrofolate => pentaglutamyl folate (THF) + ADP + 3 H2O + H+ + phosphate | cytosol | 6.3.2.17 | 469606.3.peg.1420 | -
TetrahydrofolateL-glutamate gamma-ligase (ADP-forming) | ATP + L-glutamate + 5,6,7,8-Tetrahydrofolate => ADP + H+ + phosphate + Tetrahydrofolyl-[Glu](2) | cytosol | 6.3.2.17 | 469606.8.523_11_19.peg | -
Formate-Tetrahydrofolate Ligase | ATP + Formate + 5,6,7,8-Tetrahydrofolate => 10-Formyltetrahydrofolate + ADP + phosphate | cytosol | 6.3.2.17 | 469606.3.peg.2046 | -
Folylpolyglutamate Synthetase (10Fthf) | 10-Formyltetrahydrofolate + ATP + 4 L-glutamate => 10-formyltetrahydrofolate-[Glu](5) + ADP + 3 H2O + H+ + phosphate | cytosol | 6.3.2.17 | 469606.3.peg.1420 | -
Methenyltetrahydrofolate Cyclohydrolase | H2O + 5,10-Methenyltetrahydrofolate <=> 10-Formyltetrahydrofolate + H+ | cytosol | 3.5.4.9 | 469606.3.peg.2046 or 469606.3.peg.668 | -
Glutamate formiminotransferase (EC 2.1.2.5) @ Glutamate formyltransferase | 5-Formiminotetrahydrofolate + L-glutamate <=> N-Formimidoyl-L-glutamate + H+ + 5,6,7,8-Tetrahydrofolate | cytosol | 2.1.2.5 | 469606.3.peg.1100 | -
dihydropteroate synthase | 4-Aminobenzoate + 6-hydroxymethyl-dihydropterin pyrophosphate => Dihydropteroate + Diphosphate | cytosol | 2.5.1.15 | 469606.3.peg.2058 | -
dihydropteroate synthase | 2-Amino-4-hydroxy-6-hydroxymethyl-7,8-dihydropteridine diphosphate + 4-Aminobenzoate => Dihydropteroate + Diphosphate | cytosol | 2.5.1.15 | 469606.8.2042.peg | -
Meso-diaminopimelate D-dehydrogenase | meso-2,6-Diaminoheptanedioate + H2O + NADP+ <=> H+ + L-2-Amino-6-oxopimelate + NADPH + Ammonium | cytosol | 1.4.1.16 | - | -
Dihydroneopterin triphosphate pyrophosphatase | 7,8-dihydroneopterin 3-triphosphate(4-) + H2O => Dihydroneopterin monophosphate + H+ + Diphosphate | cytosol | 3.6.1.- | - | -
Dihydroneopterin monophosphate dephosphorylase | Dihydroneopterin monophosphate + H2O => Dihydroneopterin + phosphate | cytosol | 3.6.1.- | - | -
dihydroneopterin aldolase | Dihydroneopterin => 2-Amino-4-hydroxy-6-hydroxymethyl-7,8-dihydropteridine + glycolaldehyde | cytosol | 4.1.2.25 | 469606.8.2041_7.peg | -
2-amino-4-hydroxy-6-hydroxymethyldihydropteridine diphosphokinase | 2-Amino-4-hydroxy-6-hydroxymethyl-7,8-dihydropteridine + ATP => 2-Amino-4-hydroxy-6-hydroxymethyl-7,8-dihydropteridine diphosphate + AMP + H+ | cytosol | 2.7.6.3 | 469606.8.2041_7.peg | -
dihydroneopterin aldolase | Dihydroneopterin => 6-hydroxymethyl dihydropterin + glycolaldehyde | cytosol | 4.1.2.25 | 469606.3.peg.2057 | -
6-hydroxymethyl-dihydropterin pyrophosphokinase | 6-hydroxymethyl dihydropterin + ATP => 6-hydroxymethyl-dihydropterin pyrophosphate + AMP + H+ | cytosol | 2.7.6.3 | 469606.3.peg.2057 | -
Formiminotetrahydrofolate Cyclodeaminase (Ec 4.3.1.4) | 5-Formiminotetrahydrofolate + 2 H+ <=> 5,10-Methenyltetrahydrofolate + Ammonium | cytosol | 3.2.1.18 | 469606.3.peg.1098 | -
Methylenetetrahydrofolate Dehydrogenase (NADP) | 5,10-Methylenetetrahydrofolate + NADP+ <=> 5,10-Methenyltetrahydrofolate + NADPH | cytosol | 1.5.1.5 | 469606.3.peg.668 | -
5-Formethyltetrahydrofolate Cyclo-Ligase | 5-formyltetrahydrofolate(2-) + ATP => ADP + 5,10-Methenyltetrahydrofolate + phosphate | cytosol | 6.3.3.2 | 469606.3.peg.1314 | -
GTP 7, 8-8, 9-Dihydrolase | GTP + H2O => Formamidopyrimidine nucleoside triphosphate | cytosol | 3.5.4.16 | 469606.3.peg.2056 | -
Formamidopyrimidine Nucleoside Triphosphate 7, 8-8, 9-Dihydrolase | Formamidopyrimidine nucleoside triphosphate + H2O => 2,5-Diaminopyrimidine nucleoside triphosphate + Formate + H+ | cytosol | 3.5.4.16 | 469606.3.peg.2056 | -
GTP 7, 8-8, 9-Dihydrolase | 2,5-Diaminopyrimidine nucleoside triphosphate => 2,5-Diamino-6-(5-triphosphoryl-3,4-trihydroxy-2-oxopentyl)- amino-4-oxopyrimidine | cytosol | 3.5.4.16 | 469606.3.peg.2056 | -
2-Amino-4-Hydroxy-6- (Erythro-1, 2, 3-Trihydroxypropyl) Dihydropteridine Triphosphate 7, 8-8, 9-Dihydrolase | 7,8-dihydroneopterin 3-triphosphate(4-) + H2O => 2,5-Diamino-6-(5-triphosphoryl-3,4-trihydroxy-2-oxopentyl)- amino-4-oxopyrimidine | cytosol | 3.5.4.16 | 469606.3.peg.2056 | -